Organism: Aegilops tauschii
Source: MapMan bin assignment (PLAZA 5.0)

Genes assigned to this bin (1):
- AET6Gv20210300

MapMan bin: RNA biosynthesis > RNA polymerase II-dependent transcription > transcription initiation > TFIIh basal transcription factor complex > core module > component TFB4
Identifier: 15.3.3.5.1.6
Parent bin: RNA biosynthesis > RNA polymerase II-dependent transcription > transcription initiation > TFIIh basal transcription factor complex > core module
